Adenosylcobalamin biosynthesis in Chryseobacterium taiwanense

Class: Cofactor biosynthesis. Proteins placed by automatic annotation (unreviewed entries).

Sub-pathway: adenosylcobalamin from cob(II)yrinate a,c-diamide
Step 2 of 7: corrinoid adenosyltransferase (EC 2.5.1.17). Genes: RM51_07335 (A0A0B4D9W6)
  2 cob(II)yrinate a,c diamide + reduced [electron-transfer flavoprotein] + 2 ATP = 2 adenosylcob(III)yrinate a,c-diamide + 2 triphosphate + oxidized [electron-transfer flavoprotein] + 3 H(+) [RHEA:11528]
  2 cob(II)alamin + reduced [electron-transfer flavoprotein] + 2 ATP = 2 adenosylcob(III)alamin + 2 triphosphate + oxidized [electron-transfer flavoprotein] + 3 H(+) [RHEA:28671]
Step 7 of 7: adenosylcobinamide-GDP ribazoletransferase (EC 2.7.8.26). Genes: cobS (RM51_17995, A0A0B4E3N2)
  alpha-ribazole 5'-phosphate + adenosylcob(III)inamide-GDP = adenosylcob(III)alamin 5'-phosphate + GMP + H(+) [RHEA:23560]
  alpha-ribazole + adenosylcob(III)inamide-GDP = adenosylcob(III)alamin + GMP + H(+) [RHEA:16049]
